Lipopolysaccharide Biosynthesis / Recycling in Ruminococcaceae bacterium KHP2
Subsystem of EMBL GEMs Ruminococcaceae bacterium KHP2, a genome-scale metabolic model of Ruminococcaceae bacterium KHP2. It holds 14 reactions and 2 genes.
The model file names no subsystems; reactions are grouped by the subsystem or pathway that their identifiers have in BiGG, VMH, KEGG or MetaCyc, so a group may be only a fragment of its pathway.

1. 3-deoxy -D-manno-octulosonic -acid 8-phosphate synthase (KDOPS), EC 2.5.1.55
   D-Arabinose 5-phosphate + H2O + Phosphoenolpyruvate → 3-Deoxy-D-manno-octulosonate 8-phosphate + Phosphate  (cytosol)

2. 3-deoxy-manno-octulosonate-8-phosphatase (KDOPP), EC 3.1.3.45
   H2O + 3-Deoxy-D-manno-octulosonate 8-phosphate → 3-Deoxy-D-manno-2-octulosonate + Phosphate  (cytosol)

3. UDP-N-acetylglucosamine acyltransferase (UAGAAT), EC 2.3.1.129
   (R)-3-Hydroxytetradecanoyl-[acyl-carrier protein] + UDP-N-acetyl-D-glucosamine ⇌ Acyl carrier protein + UDP-3-O-(3-hydroxytetradecanoyl)-N-acetylglucosamine  (cytosol)

4. UDP-3-O-acetylglucosamine deacetylase (UHGADA), EC 3.5.1.108
   H2O + UDP-3-O-(3-hydroxytetradecanoyl)-N-acetylglucosamine → Acetate + UDP-3-O-(3-hydroxytetradecanoyl)-D-glucosamine  (cytosol)

5. UDP-3-O-(3-hydroxymyristoyl)glucosamine acyltransferase (U23GAAT), EC 2.3.1.191
   (R)-3-Hydroxytetradecanoyl-[acyl-carrier protein] + UDP-3-O-(3-hydroxytetradecanoyl)-D-glucosamine → Acyl carrier protein + H+ + UDP-2,3-bis(3-hydroxytetradecanoyl)glucosamine  (cytosol)

6. Lipid A disaccaride synthase (LPADSS), EC 2.4.1.182
   2,3-Bis(3-hydroxytetradecanoyl)-beta-D-glucosaminyl 1-phosphate + UDP-2,3-bis(3-hydroxytetradecanoyl)glucosamine → H+ + Lipid A Disaccharide + UDP  (cytosol)

7. Tetraacyldisaccharide 4'kinase (TDSK), EC 2.7.1.130
   ATP + Lipid A Disaccharide → ADP + H+ + 2,3,2'3'-Tetrakis(beta-hydroxymyristoyl)-D-glucosaminyl-1,6-beta-D-glucosamine 1,4'-bisphosphate  (cytosol)

8. 3-deoxy-D-manno-octulosonic acid transferase (MOAT), EC 2.4.99.12
   CMP-3-deoxy-D-manno-octulosonate + 2,3,2'3'-Tetrakis(beta-hydroxymyristoyl)-D-glucosaminyl-1,6-beta-D-glucosamine 1,4'-bisphosphate → CMP + H+ + KDO-lipid IV(A)  (cytosol)

9. 3-deoxy-D-manno-octulosonic acid transferase (MOAT2), EC 2.4.99.13
   CMP-3-deoxy-D-manno-octulosonate + KDO-lipid IV(A) → CMP + H+ + KDO(2)-lipid IV(A)  (cytosol)

10. Endotoxin Synthesis (palmitoleoyl ACP) (EDTXS3)
   Cis-hexadec-9-enoyl-[acyl-carrier protein] (n-C16:1) + KDO(2)-lipid IV(A) → Acyl carrier protein + KDO(2)-lipid IV(A) with palmitoleoyl  (cytosol)

11. Endotoxin Synthesis (myristoyl transferase) (EDTXS4)
   KDO(2)-lipid IV(A) with palmitoleoyl + Myristoyl-ACP (n-C14:0ACP) → Acyl carrier protein + Cold adapted KDO(2)-lipid (A)  (cytosol)

12. Lipid (cold) A transport via ABC system (periplasm) (LIPACabcpp)
   ATP [cytosol] + H2O [cytosol] + Cold adapted KDO(2)-lipid (A) [cytosol] → ADP [cytosol] + H+ [cytosol] + Phosphate [cytosol] + Cold adapted KDO(2)-lipid (A) [periplasm]
   Genes: WP_028513828.1 or WP_084330035.1

13. Cold lipid A transport via vector (periplasm to extracellular) (CLIPAtex)
   Cold adapted KDO(2)-lipid (A) [periplasm] → Cold adapted KDO(2)-lipid (A) [extracellular space]

14. UDP-sugar hydrolase (USHD), EC 3.6.1.54
   H2O + UDP-2,3-bis(3-hydroxytetradecanoyl)glucosamine → 2 H+ + 2,3-Bis(3-hydroxytetradecanoyl)-beta-D-glucosaminyl 1-phosphate + UMP  (cytosol)

Genes: WP_028513828.1, WP_084330035.1